N-acetylmuramate degradation in Dyadobacter psychrotolerans

Class: Amino-sugar metabolism. Proteins placed by automatic annotation (unreviewed entries).

Member: N-acetylmuramic acid 6-phosphate etherase (EC 4.2.1.126). Genes: murQ (E0F88_18290, A0A4R5DIR8)
  N-acetyl-D-muramate 6-phosphate + H2O = N-acetyl-D-glucosamine 6-phosphate + (R)-lactate [RHEA:26410]
